Organism: Medicago truncatula
Source: MtruncatulaCyc table of 20230103 (computationally predicted pathway/genome database)

Reactions in order:
1. prenyl diphosphate + 3-methylbut-3-en-1-yl diphosphate => geranyl diphosphate + diphosphate (EC 2.5.1.1)
   enzyme: geranyl diphosphate synthase, encoded by MtrunA17_Chr2g0290711, MtrunA17_Chr4g0053631
2. geranyl diphosphate + 3-methylbut-3-en-1-yl diphosphate => (2E,6E)-farnesyl diphosphate + diphosphate (EC 2.5.1.10)
   enzyme: farnesyl diphosphate synthase, encoded by MtrunA17_Chr2g0290711

Genes (2): MtrunA17_Chr2g0290711, MtrunA17_Chr4g0053631

This is the pathway trans, trans-farnesyl diphosphate biosynthesis

Identifier: PWY-5123
Synonyms: FPP biosynthesis
Pathway class: All-Trans-Farnesyl-PP-Biosynthesis
Part of: superpathway of geranylgeranyldiphosphate biosynthesis I (via mevalonate); superpathway of geranylgeranyl diphosphate biosynthesis II (via MEP)
Linked pathways: prenyl diphosphate -> methylerythritol phosphate pathway I
Evidence in the reference record: experimental

Summary (from the reference record of this pathway):
General Information: Farnesyl pyrophosphate (FPP) is a crucial compound involved in the biosynthesis of a variety of terpenoids including sesquiterpenoids and sterols. Moreover, FPP is also used in posttranslational modifications of proteins (farnesylation) which is believed to act as a membrane attachment device. The biosynthesis of FPP is largely thought to occur in the cytosol where sesquiterpenoids and sterols are produced. This cytosolic FPP is synthesized from the condensation of DMAPP (dimethylallyl pyrophosphate) and two molecules of IPP (isopentenyl pyrophosphate) originating from the mevalonate pathway I (eukaryotes and bacteria) [PMID 16179482, 11289612]. However, FPP is also found in other plant organelles (plastids and mitochondria [PMID 14630967, 16179482]) where IPP and DMAPP may also originate from the methylerythritol phosphate pathway I instead of the mevalonate pathway. The synthesis of FPP is the result of two head-to-tail condensation reactions: first GPP (geranyl pyrophosphate) is formed from the condensation of DMAPP and IPP; another IPP molecule is then added to form FPP.
